Gamma-glutamyl cycle

Organism: Nelumbo nucifera
Source: Plant Reactome R-NNU-1119342

Inferred computationally, by protein orthology, from the curated rice pathway; names of forms and residue numbers follow that pathway's proteins.

Part of: Cofactor biosyntheses

Steps in order:

1. 5-oxoprolinase (ATP-hydrolysing)
Reaction: OPRO + H2O + ATP → L-Glu + Pi + ADP
Location: cytosol
Enzyme or catalyst: NNU_15120-RA, 5-oxoprolinase (ATP-hydrolyzing) activity (EC 3.5.2.9)
Where:
  OPRO = 5-oxo-L-prolinate
  L-Glu = L-glutamate(1-)
Followed by: step 2

2. Glutamate--cysteine ligase
Reaction: L-Cys + L-Glu + ATP → gGluCys + Pi + ADP
Location: cytosol
Enzyme or catalyst: Homologues of glutamate--cysteine ligase (LOC_OS05G03820.1), glutamate-cysteine ligase activity (EC 6.3.2.2)
Where:
  L-Cys = L-cysteine zwitterion
  gGluCys = L-gamma-glutamyl-L-cysteinate(1-)
  Homologues of glutamate--cysteine ligase (LOC_OS05G03820.1) = any of NNU_18998-RA, NNU_08703-RA, NNU_02445-RA
Followed by: step 3

3. glutathione synthetase
Reaction: gGluCys + ATP + Gly → GSH + Pi + ADP
Location: cytosol
Enzyme or catalyst: Homologues of glutathione synthetase (LOC_OS12G34380.1), glutathione synthase activity (EC 6.3.2.3)
Where:
  Gly = glycine zwitterion
  GSH = glutathionate(1-)
  Homologues of glutathione synthetase (LOC_OS12G34380.1) = any of NNU_06094-RA, NNU_06098-RA

Members (6): NNU_02445-RA, NNU_06094-RA, NNU_06098-RA, NNU_08703-RA, NNU_15120-RA, NNU_18998-RA